Organism: Brachypodium distachyon
Source: PlantRegMap
Method: promoter motif matches that lie in conserved elements or pass the FunTFBS conservation filter

Targets with a functional binding site (FunTFBS) (537):
Bradi2g27197, Bradi1g55667, Bradi3g51690, Bradi1g33801, Bradi4g05976, Bradi2g53530, Bradi2g58420, Bradi4g33903, Bradi1g69725, Bradi4g37950, Bradi1g28031, Bradi3g35732, Bradi5g16253, Bradi2g20670, Bradi5g24300, Bradi1g68255, Bradi2g01781, Bradi1g19860, Bradi1g36900, Bradi2g43362, Bradi1g46192, Bradi1g13750, Bradi2g15960, Bradi1g03925, Bradi4g43400,
Bradi4g23860, Bradi2g40139, Bradi2g02503, Bradi4g12883, Bradi4g20660, Bradi3g42600, Bradi2g43350, Bradi4g02690, Bradi3g06280, Bradi1g18710, Bradi1g24830, Bradi1g49890, Bradi1g18796, Bradi2g10570, Bradi5g00478, Bradi2g05710, Bradi4g35680, Bradi1g45290, Bradi3g60710, Bradi4g06060, Bradi4g11833, Bradi2g17180, Bradi1g63160, Bradi1g30370, Bradi1g04550,
Bradi2g45640, Bradi3g00374, Bradi3g02803, Bradi4g13740, Bradi3g34370, Bradi2g11293, Bradi1g04980, Bradi1g77997, Bradi3g42860, Bradi3g24793, Bradi3g15097, Bradi1g21112, Bradi1g03930, Bradi2g32957, Bradi3g19960, Bradi2g62257, Bradi2g12937, Bradi4g35070, Bradi3g47537, Bradi3g00377, Bradi4g40280, Bradi1g23630, Bradi4g23696, Bradi1g17230, Bradi1g77179,
Bradi3g31040, Bradi4g30897, Bradi2g06980, Bradi3g29483, Bradi4g39927, Bradi5g13440, Bradi3g32380, Bradi3g41230, Bradi1g29427, Bradi1g28770, Bradi4g13770, Bradi2g39517, Bradi2g04471, Bradi2g01770, Bradi2g04161, Bradi4g43980, Bradi1g53620, Bradi2g07437, Bradi2g11560, Bradi2g62350, Bradi2g09177, Bradi1g50020, Bradi1g76413, Bradi1g07540, Bradi3g32860,
Bradi2g17350, Bradi4g32230, Bradi3g11066, Bradi1g22510, Bradi2g44070, Bradi4g09110, Bradi1g68940, Bradi1g20880, Bradi3g38277, Bradi2g23136, Bradi2g58277, Bradi4g26877, Bradi3g05640, Bradi2g07586, Bradi1g57520, Bradi2g38877, Bradi2g38295, Bradi1g24630, Bradi4g06010, Bradi2g06190, Bradi3g19477, Bradi4g20810, Bradi4g37960, Bradi1g41780, Bradi4g29400,
Bradi3g43120, Bradi2g36095, Bradi2g48810, Bradi2g57280, Bradi5g20900, Bradi3g56507, Bradi3g44280, Bradi1g13550, Bradi1g56667, Bradi3g28890, Bradi1g54955, Bradi2g50030, Bradi4g06655, Bradi3g19880, Bradi4g24630, Bradi1g71624, Bradi1g46400, Bradi4g31158, Bradi2g18860, Bradi4g05903, Bradi1g48800, Bradi4g30030, Bradi1g31440, Bradi3g55805, Bradi1g73873,
Bradi3g28003, Bradi2g14440, Bradi4g43620, Bradi3g49140, Bradi2g48860, Bradi4g26390, Bradi1g66800, Bradi2g52890, Bradi3g44130, Bradi1g60620, Bradi5g03244, Bradi5g18260, Bradi2g21780, Bradi3g55520, Bradi4g30017, Bradi3g43192, Bradi4g06376, Bradi2g37230, Bradi4g32910, Bradi3g23365, Bradi3g28857, Bradi3g43195, Bradi2g16030, Bradi4g44330, Bradi2g21770,
Bradi3g01240, Bradi2g21317, Bradi1g02380, Bradi4g33830, Bradi4g30276, Bradi3g48020, Bradi2g04723, Bradi1g05247, Bradi1g49300, Bradi1g50470, Bradi3g13810, Bradi5g24775, Bradi1g17460, Bradi1g19510, Bradi1g72092, Bradi2g15640, Bradi3g27067, Bradi1g44830, Bradi3g14165, Bradi1g71131, Bradi1g77182, Bradi2g09095, Bradi2g35965, Bradi3g05920, Bradi4g10130,
Bradi3g53730, Bradi4g11347, Bradi1g37520, Bradi2g54910, Bradi2g11910, Bradi3g07340, Bradi3g20597, Bradi3g21020, Bradi1g50522, Bradi5g17440, Bradi5g15705, Bradi5g18206, Bradi2g61835, Bradi3g53130, Bradi4g42126, Bradi2g60705, Bradi3g13590, Bradi2g23507, Bradi2g58742, Bradi2g56435, Bradi1g70120, Bradi1g16680, Bradi1g39510, Bradi4g26373, Bradi1g50460,
Bradi3g57700, Bradi4g36866, Bradi3g31580, Bradi4g32870, Bradi4g11850, Bradi4g35920, Bradi3g01723, Bradi1g02505, Bradi2g55140, Bradi1g57180, Bradi3g30075, Bradi4g11116, Bradi1g37736, Bradi1g49230, Bradi2g46937, Bradi1g61670, Bradi4g07397, Bradi1g34519, Bradi3g60590, Bradi1g09327, Bradi2g36067, Bradi5g12704, Bradi3g30080, Bradi3g11596, Bradi1g31430,
Bradi1g20650, Bradi2g01840, Bradi3g40395, Bradi2g08905, Bradi3g16030, Bradi2g07801, Bradi1g59870, Bradi3g55602, Bradi1g78480, Bradi4g30160, Bradi3g18061, Bradi5g10635, Bradi5g13435, Bradi3g42390, Bradi2g03910, Bradi3g26377, Bradi1g53800, Bradi5g25910, Bradi3g10887, Bradi1g58335, Bradi2g01270, Bradi2g16090, Bradi1g30835, Bradi1g52360, Bradi4g17287,
Bradi2g04460, Bradi2g48960, Bradi2g05990, Bradi1g48120, Bradi2g58195, Bradi4g09832, Bradi1g56160, Bradi1g42516, Bradi3g04871, Bradi3g03080, Bradi1g54940, Bradi2g20893, Bradi2g18660, Bradi1g21250, Bradi5g10290, Bradi3g02240, Bradi1g24315, Bradi1g29435, Bradi3g18051, Bradi4g10621, Bradi4g43180, Bradi4g34755, Bradi2g46880, Bradi2g16050, Bradi2g25640,
Bradi4g07538, Bradi3g14662, Bradi1g28220, Bradi4g23040, Bradi4g09390, Bradi1g30180, Bradi3g17302, Bradi1g17590, Bradi1g61240, Bradi4g14891, Bradi1g21850, Bradi3g34835, Bradi4g14722, Bradi3g57260, Bradi1g52230, Bradi5g19970, Bradi3g46110, Bradi4g42011, Bradi4g35030, Bradi1g70180, Bradi1g27450, Bradi3g55160, Bradi2g24975, Bradi3g02393, Bradi3g40400,
Bradi4g44826, Bradi4g36580, Bradi2g09060, Bradi3g31541, Bradi3g02087, Bradi5g14701, Bradi2g16500, Bradi4g33286, Bradi1g12476, Bradi3g50640, Bradi2g44065, Bradi2g34102, Bradi1g02697, Bradi1g22990, Bradi2g07840, Bradi4g25970, Bradi5g22321, Bradi5g09430, Bradi1g51583, Bradi1g06580, Bradi2g08900, Bradi3g07630, Bradi1g67740, Bradi1g04561, Bradi3g18330,
Bradi1g65480, Bradi3g14340, Bradi1g11180, Bradi3g46830, Bradi1g19702, Bradi5g13380, Bradi3g55130, Bradi4g04290, Bradi1g37794, Bradi5g14230, Bradi4g06650, Bradi4g11380, Bradi4g26910, Bradi1g49220, Bradi4g33030, Bradi2g62270, Bradi2g61540, Bradi4g13798, Bradi2g05705, Bradi1g63010, Bradi1g03900, Bradi4g09982, Bradi2g55910, Bradi1g24320, Bradi2g22000,
Bradi4g08900, Bradi4g13130, Bradi3g16475, Bradi2g20490, Bradi3g17260, Bradi4g06720, Bradi3g32080, Bradi4g26905, Bradi4g33315, Bradi4g10346, Bradi4g37040, Bradi1g01600, Bradi5g16690, Bradi5g14060, Bradi1g24220, Bradi3g32583, Bradi2g51896, Bradi4g28230, Bradi4g03260, Bradi1g29760, Bradi1g09415, Bradi2g48500, Bradi2g08380, Bradi2g50139, Bradi2g36840,
Bradi2g06000, Bradi1g57293, Bradi2g46840, Bradi2g57807, Bradi3g30600, Bradi3g56129, Bradi4g42440, Bradi3g44120, Bradi1g37510, Bradi1g18720, Bradi1g12503, Bradi4g43390, Bradi1g62360, Bradi1g34660, Bradi2g37410, Bradi2g45250, Bradi1g30648, Bradi5g00220, Bradi1g18730, Bradi5g09323, Bradi1g19870, Bradi2g48431, Bradi3g19611, Bradi2g10180, Bradi4g25440,
Bradi2g53377, Bradi1g62850, Bradi5g08220, Bradi4g11694, Bradi3g41330, Bradi1g18476, Bradi2g53650, Bradi5g07220, Bradi2g10400, Bradi1g72718, Bradi2g14330, Bradi5g02423, Bradi1g18470, Bradi1g21730, Bradi3g60430, Bradi5g13053, Bradi3g43840, Bradi1g49260, Bradi1g31940, Bradi2g19572, Bradi4g21601, Bradi1g04503, Bradi2g57160, Bradi3g35590, Bradi1g70580,
Bradi2g17760, Bradi1g08847, Bradi1g49670, Bradi2g13380, Bradi2g37420, Bradi1g77940, Bradi1g06867, Bradi2g08420, Bradi2g50670, Bradi2g60810, Bradi5g16700, Bradi1g73960, Bradi5g20040, Bradi1g44930, Bradi4g28425, Bradi1g72286, Bradi2g05200, Bradi1g66000, Bradi2g16223, Bradi3g28220, Bradi1g36960, Bradi2g01090, Bradi2g01258, Bradi2g57027, Bradi1g53347,
Bradi5g14070, Bradi2g35100, Bradi5g17650, Bradi3g14270, Bradi2g01550, Bradi4g04650, Bradi5g12820, Bradi3g02232, Bradi1g07660, Bradi1g76981, Bradi4g38720, Bradi2g58490, Bradi1g04660, Bradi3g46100, Bradi4g13802, Bradi2g54360, Bradi3g30090, Bradi2g27840, Bradi1g13520, Bradi2g12933, Bradi4g38200, Bradi4g34170, Bradi5g02340, Bradi3g14240, Bradi4g01250,
Bradi3g17539, Bradi4g33416, Bradi3g53696, Bradi1g53370, Bradi2g55292, Bradi1g68516, Bradi2g39865, Bradi5g27410, Bradi4g43350, Bradi3g06193, Bradi2g40660, Bradi1g54977, Bradi4g16980, Bradi3g53720, Bradi2g58697, Bradi4g28097, Bradi2g22967, Bradi2g46890, Bradi4g45531, Bradi4g30310, Bradi2g62090, Bradi5g10851, Bradi2g61970, Bradi4g02117, Bradi4g02700,
Bradi2g52180, Bradi4g11880, Bradi1g22105, Bradi4g06746, Bradi2g02930, Bradi5g23520, Bradi5g10645, Bradi2g23793, Bradi1g45695, Bradi1g17560, Bradi1g49900, Bradi3g32793

Targets with a motif in a conserved element (1220):
Bradi4g26056, Bradi2g57630, Bradi2g00262, Bradi2g00860, Bradi2g10270, Bradi4g39987, Bradi4g25780, Bradi2g54030, Bradi1g20570, Bradi3g32407, Bradi2g04390, Bradi1g59223, Bradi1g53567, Bradi2g33100, Bradi1g29990, Bradi1g49810, Bradi3g19530, Bradi5g10630, Bradi1g58620, Bradi3g13800, Bradi2g41140, Bradi1g62800, Bradi2g54960, Bradi2g17360, Bradi1g00213,
Bradi3g37906, Bradi3g21661, Bradi4g25482, Bradi2g12310, Bradi2g54927, Bradi4g08167, Bradi4g16857, Bradi3g54377, Bradi1g18607, Bradi2g16854, Bradi3g52847, Bradi4g26530, Bradi1g19550, Bradi3g55845, Bradi2g42227, Bradi4g44675, Bradi2g61300, Bradi2g06885, Bradi4g37160, Bradi2g60740, Bradi4g29870, Bradi1g17720, Bradi1g05655, Bradi3g51437, Bradi2g52026,
Bradi3g59160, Bradi5g17290, Bradi3g07170, Bradi1g11740, Bradi1g48110, Bradi1g72400, Bradi3g18440, Bradi3g45900, Bradi2g42220, Bradi3g50397, Bradi1g11770, Bradi3g34580, Bradi3g60720, Bradi1g57635, Bradi1g77690, Bradi1g45980, Bradi3g59795, Bradi1g78690, Bradi1g17450, Bradi1g65930, Bradi1g53295, Bradi4g28874, Bradi4g30892, Bradi3g30690, Bradi3g04810,
Bradi1g04772, Bradi2g05720, Bradi4g03810, Bradi2g14530, Bradi1g22060, Bradi1g54610, Bradi1g13340, Bradi1g48275, Bradi5g08970, Bradi3g08770, Bradi1g76130, Bradi4g02390, Bradi4g29920, Bradi1g07230, Bradi4g36127, Bradi1g01580, Bradi2g13523, Bradi3g49870, Bradi3g52590, Bradi1g24100, Bradi3g14412, Bradi2g48355, Bradi3g47580, Bradi4g02940, Bradi2g38737,
Bradi1g34760, Bradi2g04292, Bradi2g36020, Bradi2g34750, Bradi1g10910, Bradi1g20140, Bradi1g47743, Bradi2g19620, Bradi4g04560, Bradi5g03860, Bradi5g20210, Bradi2g49050, Bradi2g47840, Bradi2g53470, Bradi2g25807, Bradi2g02410, Bradi2g42280, Bradi2g52790, Bradi2g55892, Bradi5g23130, Bradi3g57820, Bradi1g10330, Bradi2g34156, Bradi3g54700, Bradi3g13580,
Bradi3g27420, Bradi1g19110, Bradi1g05550, Bradi2g15210, Bradi1g76880, Bradi4g10500, Bradi1g01520, Bradi2g19250, Bradi2g61810, Bradi1g21907, Bradi5g10170, Bradi3g26385, Bradi3g04480, Bradi1g45361, Bradi4g25717, Bradi3g19077, Bradi2g14820, Bradi2g40600, Bradi4g36796, Bradi1g67630, Bradi4g07854, Bradi1g09250, Bradi1g29220, Bradi1g20820, Bradi3g19310,
Bradi1g49452, Bradi4g34656, Bradi5g24415, Bradi2g45710, Bradi1g73790, Bradi4g32840, Bradi2g18330, Bradi3g35891, Bradi4g36210, Bradi3g39370, Bradi1g51242, Bradi4g35740, Bradi2g48956, Bradi3g36450, Bradi1g15820, Bradi1g55420, Bradi1g77435, Bradi2g61330, Bradi3g03130, Bradi1g34557, Bradi2g02235, Bradi1g60500, Bradi2g49520, Bradi2g38938, Bradi4g13836,
Bradi3g60180, Bradi2g02940, Bradi2g36725, Bradi1g62290, Bradi2g35040, Bradi2g18280, Bradi4g03121, Bradi4g41137, Bradi1g44015, Bradi4g06137, Bradi1g04140, Bradi2g22310, Bradi3g20610, Bradi1g43200, Bradi1g28326, Bradi1g69320, Bradi2g04370, Bradi3g33490, Bradi4g20547, Bradi2g28390, Bradi1g28180, Bradi2g61080, Bradi2g22360, Bradi4g28850, Bradi2g24193,
Bradi4g06850, Bradi3g03280, Bradi5g08591, Bradi2g01511, Bradi2g55040, Bradi4g02240, Bradi1g42030, Bradi2g61965, Bradi2g17790, Bradi4g35557, Bradi2g05430, Bradi2g55970, Bradi2g00240, Bradi4g29075, Bradi1g77330, Bradi4g34637, Bradi1g06235, Bradi3g24667, Bradi5g22854, Bradi3g36020, Bradi2g02730, Bradi2g21185, Bradi5g02930, Bradi4g13420, Bradi2g62110,
Bradi5g13870, Bradi4g33450, Bradi4g06047, Bradi1g09300, Bradi1g69520, Bradi4g41180, Bradi1g58896, Bradi5g23210, Bradi3g19520, Bradi4g40990, Bradi2g35807, Bradi1g34807, Bradi4g00900, Bradi1g55825, Bradi3g03270, Bradi2g41915, Bradi2g16666, Bradi3g43300, Bradi1g00210, Bradi4g05560, Bradi2g39695, Bradi3g01817, Bradi2g49777, Bradi5g13880, Bradi1g14670,
Bradi2g00247, Bradi1g28880, Bradi2g02700, Bradi1g61520, Bradi4g32751, Bradi1g00300, Bradi2g03800, Bradi2g60400, Bradi3g15570, Bradi2g08490, Bradi1g55510, Bradi3g34375, Bradi5g26983, Bradi4g08085, Bradi1g15780, Bradi1g03283, Bradi2g16920, Bradi3g11205, Bradi4g23470, Bradi2g47660, Bradi4g41070, Bradi1g35045, Bradi2g08840, Bradi3g01398, Bradi1g48140,
Bradi2g54240, Bradi2g35020, Bradi2g40046, Bradi1g55560, Bradi3g48870, Bradi1g73802, Bradi4g08527, Bradi2g41210, Bradi2g08570, Bradi2g25180, Bradi2g30500, Bradi4g30460, Bradi2g08690, Bradi1g20830, Bradi3g12930, Bradi2g25374, Bradi1g17510, Bradi1g26980, Bradi3g07160, Bradi2g33011, Bradi2g38481, Bradi4g13750, Bradi2g16130, Bradi3g44590, Bradi2g49540,
Bradi3g41850, Bradi2g53770, Bradi2g21050, Bradi1g34200, Bradi1g32530, Bradi3g56870, Bradi3g59790, Bradi1g72330, Bradi1g55400, Bradi1g64927, Bradi1g27460, Bradi5g09356, Bradi2g36557, Bradi3g01412, Bradi2g24800, Bradi2g16364, Bradi3g07270, Bradi2g55770, Bradi4g11080, Bradi1g65870, Bradi1g67590, Bradi1g50567, Bradi2g46093, Bradi1g10605, Bradi2g19430,
Bradi2g49727, Bradi5g25291, Bradi2g45961, Bradi1g25780, Bradi3g52030, Bradi1g38000, Bradi1g49997, Bradi1g19710, Bradi1g56651, Bradi1g09990, Bradi2g61631, Bradi2g09700, Bradi3g16990, Bradi5g21080, Bradi2g06200, Bradi2g42210, Bradi2g04628, Bradi3g37967, Bradi3g34410, Bradi1g19950, Bradi3g44217, Bradi1g04940, Bradi5g10416, Bradi1g32410, Bradi2g55440,
Bradi2g54760, Bradi1g78014, Bradi1g76910, Bradi3g14160, Bradi1g15826, Bradi3g33570, Bradi2g15860, Bradi2g56990, Bradi4g01290, Bradi2g46720, Bradi4g07534, Bradi1g68957, Bradi4g29506, Bradi2g61205, Bradi2g05280, Bradi3g40350, Bradi1g15000, Bradi4g26655, Bradi2g53100, Bradi3g54710, Bradi3g41590, Bradi1g48721, Bradi3g30180, Bradi2g50973, Bradi3g26717,
Bradi2g57952, Bradi2g50130, Bradi4g30667, Bradi2g08322, Bradi4g45254, Bradi5g02957, Bradi3g00840, Bradi1g29980, Bradi2g45420, Bradi1g11700, Bradi1g27290, Bradi3g33920, Bradi2g49543, Bradi3g51577, Bradi2g61920, Bradi4g40040, Bradi5g03086, Bradi1g52580, Bradi3g07965, Bradi2g07082, Bradi5g26861, Bradi1g75990, Bradi4g43517, Bradi2g07290, Bradi3g26980,
Bradi2g46298, Bradi5g12442, Bradi3g37520, Bradi2g23680, Bradi1g66896, Bradi1g58680, Bradi1g33506, Bradi1g36290, Bradi2g31230, Bradi2g03617, Bradi2g52030, Bradi3g40907, Bradi1g28530, Bradi1g27735, Bradi2g52777, Bradi2g55926, Bradi3g49370, Bradi1g46415, Bradi1g16590, Bradi1g56930, Bradi5g20520, Bradi2g25260, Bradi4g14714, Bradi3g27690, Bradi3g16135,
Bradi3g37580, Bradi4g16230, Bradi1g17970, Bradi3g12720, Bradi2g58390, Bradi2g17310, Bradi3g26680, Bradi2g03680, Bradi3g55340, Bradi1g32180, Bradi1g53920, Bradi3g33365, Bradi1g57120, Bradi3g52862, Bradi3g54090, Bradi2g22535, Bradi2g26024, Bradi2g04140, Bradi4g05830, Bradi2g52250, Bradi3g36437, Bradi1g61380, Bradi1g47696, Bradi1g54598, Bradi3g02606,
Bradi3g30165, Bradi3g37900, Bradi2g14260, Bradi2g61740, Bradi3g59045, Bradi4g08097, Bradi2g38160, Bradi1g54003, Bradi2g57697, Bradi5g20810, Bradi3g01190, Bradi1g27820, Bradi2g24360, Bradi2g26260, Bradi2g58241, Bradi1g19370, Bradi2g26115, Bradi2g15577, Bradi2g60926, Bradi1g34970, Bradi3g54490, Bradi4g29370, Bradi1g00678, Bradi3g14781, Bradi3g41840,
Bradi2g56767, Bradi3g52670, Bradi4g28930, Bradi1g23350, Bradi3g35280, Bradi1g75960, Bradi3g19060, Bradi1g25430, Bradi4g00450, Bradi1g65400, Bradi3g47190, Bradi2g37641, Bradi2g62760, Bradi4g02430, Bradi1g33180, Bradi1g14200, Bradi3g29060, Bradi2g43890, Bradi1g37205, Bradi5g25467, Bradi3g41834, Bradi1g75620, Bradi3g57807, Bradi3g11370, Bradi4g08070,
Bradi1g31450, Bradi3g13615, Bradi4g13830, Bradi1g72320, Bradi3g55690, Bradi2g39890, Bradi3g05767, Bradi2g02870, Bradi2g49720, Bradi1g61525, Bradi4g07930, Bradi2g39641, Bradi4g06017, Bradi2g00640, Bradi1g73744, Bradi2g45053, Bradi1g09455, Bradi1g01160, Bradi1g60800, Bradi2g41660, Bradi2g52730, Bradi2g22940, Bradi3g09560, Bradi4g26100, Bradi3g47800,
Bradi1g65060, Bradi3g33377, Bradi3g13585, Bradi1g04760, Bradi4g32090, Bradi4g44832, Bradi3g59800, Bradi2g16020, Bradi1g56960, Bradi2g41150, Bradi5g24960, Bradi2g07266, Bradi1g49750, Bradi1g38210, Bradi2g45470, Bradi1g65680, Bradi1g09431, Bradi4g39400, Bradi2g26342, Bradi2g57470, Bradi1g06887, Bradi4g36570, Bradi1g57152, Bradi3g60640, Bradi2g52011,
Bradi2g23906, Bradi2g04950, Bradi2g36526, Bradi1g30656, Bradi1g08510, Bradi1g63050, Bradi2g14801, Bradi1g60540, Bradi1g20340, Bradi1g07210, Bradi1g39282, Bradi1g64310, Bradi1g48605, Bradi2g47690, Bradi1g44710, Bradi1g09470, Bradi3g18320, Bradi4g43590, Bradi3g04947, Bradi1g45812, Bradi3g27775, Bradi1g19540, Bradi2g50860, Bradi4g06710, Bradi2g22700,
Bradi2g56250, Bradi1g25420, Bradi1g24160, Bradi1g09980, Bradi3g08780, Bradi2g44286, Bradi2g04960, Bradi3g49467, Bradi3g54475, Bradi1g67190, Bradi1g09970, Bradi4g30140, Bradi2g04520, Bradi3g17140, Bradi1g17920, Bradi3g19070, Bradi3g49197, Bradi2g13560, Bradi1g21190, Bradi4g41332, Bradi1g18250, Bradi2g38910, Bradi1g21555, Bradi5g27053, Bradi3g12990,
Bradi1g07090, Bradi4g37930, Bradi5g10970, Bradi4g38591, Bradi1g25790, Bradi3g41080, Bradi1g01570, Bradi4g20520, Bradi4g19110, Bradi2g59750, Bradi1g20290, Bradi2g56597, Bradi2g19550, Bradi2g18717, Bradi4g05469, Bradi3g20670, Bradi2g00310, Bradi4g30070, Bradi1g70430, Bradi2g07293, Bradi4g43950, Bradi2g52850, Bradi1g33360, Bradi5g02322, Bradi2g46780,
Bradi2g12140, Bradi2g53182, Bradi1g71420, Bradi1g66780, Bradi1g22525, Bradi5g27050, Bradi4g07390, Bradi3g30780, Bradi1g39950, Bradi5g26240, Bradi5g26812, Bradi1g11525, Bradi2g61860, Bradi2g61820, Bradi2g61085, Bradi3g48747, Bradi2g00590, Bradi3g37060, Bradi4g28910, Bradi4g44325, Bradi3g03886, Bradi2g56330, Bradi3g42920, Bradi4g44740, Bradi5g19060,
Bradi4g04315, Bradi1g30891, Bradi3g06745, Bradi3g09000, Bradi1g47427, Bradi1g18570, Bradi2g45590, Bradi2g58912, Bradi1g58876, Bradi4g05570, Bradi4g03114, Bradi2g55417, Bradi3g12980, Bradi1g47160, Bradi2g44510, Bradi4g26233, Bradi1g20150, Bradi1g21630, Bradi1g77470, Bradi1g13020, Bradi2g34717, Bradi2g37111, Bradi2g40677, Bradi2g16180, Bradi2g24410,
Bradi5g12865, Bradi2g00627, Bradi1g18310, Bradi1g54663, Bradi1g58911, Bradi2g04631, Bradi1g60630, Bradi3g27252, Bradi3g28598, Bradi3g08710, Bradi1g19240, Bradi1g24500, Bradi1g12060, Bradi5g15167, Bradi2g21330, Bradi3g33590, Bradi1g37562, Bradi4g31840, Bradi2g56792, Bradi3g17147, Bradi2g07060, Bradi2g48160, Bradi4g40550, Bradi3g12760, Bradi2g11380,
Bradi1g03270, Bradi1g06160, Bradi2g23670, Bradi1g41930, Bradi2g50840, Bradi2g57580, Bradi2g20170, Bradi5g26980, Bradi2g04397, Bradi4g41597, Bradi3g20590, Bradi4g38830, Bradi2g46395, Bradi4g04725, Bradi4g28940, Bradi2g08267, Bradi3g06680, Bradi1g09860, Bradi1g78440, Bradi2g16140, Bradi1g65000, Bradi3g02890, Bradi1g34150, Bradi3g54500, Bradi4g03107,
Bradi1g74161, Bradi3g13090, Bradi1g04450, Bradi2g16780, Bradi4g00610, Bradi2g23230, Bradi1g34867, Bradi3g13715, Bradi1g73748, Bradi1g45565, Bradi4g07880, Bradi5g18680, Bradi1g24450, Bradi1g24796, Bradi4g20542, Bradi3g09330, Bradi1g54650, Bradi1g78680, Bradi3g60027, Bradi4g38580, Bradi3g32610, Bradi4g33690, Bradi2g24002, Bradi1g07780, Bradi3g38714,
Bradi3g42440, Bradi4g06790, Bradi2g13820, Bradi4g28905, Bradi4g13431, Bradi3g03430, Bradi5g16360, Bradi2g38870, Bradi2g24390, Bradi1g72875, Bradi2g41675, Bradi2g03175, Bradi1g67700, Bradi1g76470, Bradi1g71090, Bradi1g59010, Bradi2g14120, Bradi1g73770, Bradi3g56801, Bradi2g52920, Bradi3g01667, Bradi1g13170, Bradi5g25113, Bradi2g55750, Bradi2g11160,
Bradi2g17620, Bradi1g48278, Bradi1g77860, Bradi1g48020, Bradi1g78105, Bradi2g04660, Bradi3g54597, Bradi1g61740, Bradi1g44270, Bradi2g13133, Bradi2g17702, Bradi3g51000, Bradi5g13790, Bradi2g06460, Bradi1g01541, Bradi1g24030, Bradi2g10420, Bradi1g64740, Bradi3g03140, Bradi2g18020, Bradi3g16427, Bradi2g45437, Bradi2g53820, Bradi1g35890, Bradi2g38040,
Bradi3g33470, Bradi3g12565, Bradi3g53760, Bradi3g29917, Bradi1g53360, Bradi2g61065, Bradi3g52951, Bradi1g21720, Bradi3g55080, Bradi1g22020, Bradi1g61477, Bradi1g48130, Bradi3g00430, Bradi2g44240, Bradi3g32757, Bradi3g12950, Bradi2g55320, Bradi1g59170, Bradi1g46410, Bradi4g38822, Bradi1g48910, Bradi3g03690, Bradi3g46130, Bradi1g34793, Bradi1g56520,
Bradi1g47970, Bradi2g15270, Bradi2g59460, Bradi5g04075, Bradi1g37140, Bradi4g41610, Bradi3g01630, Bradi2g37260, Bradi3g33350, Bradi4g31508, Bradi2g59335, Bradi2g34785, Bradi2g04280, Bradi1g33570, Bradi1g63127, Bradi5g20330, Bradi1g69800, Bradi2g25050, Bradi1g69820, Bradi1g71100, Bradi3g07510, Bradi2g07263, Bradi1g60531, Bradi2g16110, Bradi5g13500,
Bradi2g07852, Bradi4g36507, Bradi4g26560, Bradi3g13540, Bradi4g07451, Bradi2g17830, Bradi2g50967, Bradi3g38708, Bradi4g26776, Bradi3g15905, Bradi1g54700, Bradi1g00750, Bradi3g24710, Bradi1g24325, Bradi4g10101, Bradi4g44490, Bradi3g36577, Bradi3g04015, Bradi1g11070, Bradi2g40582, Bradi2g53050, Bradi4g26487, Bradi5g13800, Bradi2g33630, Bradi1g28267,
Bradi3g30156, Bradi1g02273, Bradi4g26050, Bradi3g17960, Bradi4g28877, Bradi1g47150, Bradi5g12055, Bradi5g10390, Bradi1g10720, Bradi3g08900, Bradi1g03800, Bradi1g21710, Bradi1g52420, Bradi2g60143, Bradi5g12067, Bradi2g51670, Bradi4g35690, Bradi2g08980, Bradi1g73890, Bradi2g19207, Bradi2g26190, Bradi2g42920, Bradi1g58370, Bradi5g22560, Bradi2g16320,
Bradi4g43930, Bradi2g61717, Bradi1g16170, Bradi2g52350, Bradi2g16442, Bradi2g18561, Bradi5g11810, Bradi1g64597, Bradi5g24080, Bradi3g30660, Bradi2g06730, Bradi2g50100, Bradi4g14170, Bradi4g04113, Bradi4g11470, Bradi1g66177, Bradi2g31680, Bradi2g06436, Bradi4g07330, Bradi2g00226, Bradi1g01021, Bradi4g05310, Bradi3g31115, Bradi2g14301, Bradi1g03410,
Bradi2g49980, Bradi4g08400, Bradi2g55710, Bradi1g01890, Bradi1g36270, Bradi1g34170, Bradi3g04500, Bradi5g16330, Bradi1g66040, Bradi3g30440, Bradi5g23330, Bradi1g33045, Bradi4g32050, Bradi2g36760, Bradi1g71410, Bradi5g01880, Bradi2g61875, Bradi3g48840, Bradi3g47880, Bradi5g15767, Bradi1g46360, Bradi2g03051, Bradi1g33370, Bradi5g16817, Bradi2g19942,
Bradi3g03680, Bradi2g13461, Bradi2g56240, Bradi4g12360, Bradi5g20425, Bradi2g48220, Bradi2g19308, Bradi5g24950, Bradi1g24835, Bradi3g42720, Bradi2g10472, Bradi3g27081, Bradi2g47250, Bradi1g24790, Bradi2g14270, Bradi3g60628, Bradi2g56662, Bradi2g37810, Bradi4g06970, Bradi5g23280, Bradi3g02710, Bradi2g04117, Bradi3g57425, Bradi4g10280, Bradi3g15920,
Bradi4g31030, Bradi1g04950, Bradi1g49663, Bradi3g06860, Bradi1g06425, Bradi3g37630, Bradi1g58584, Bradi4g44770, Bradi4g41021, Bradi1g33235, Bradi3g54980, Bradi4g34450, Bradi3g55330, Bradi2g24950, Bradi5g06636, Bradi1g49270, Bradi3g12567, Bradi2g16396, Bradi4g31760, Bradi1g44307, Bradi4g39381, Bradi2g33165, Bradi2g56000, Bradi4g38210, Bradi1g50881,
Bradi4g33420, Bradi5g09817, Bradi2g42471, Bradi2g26455, Bradi2g10160, Bradi2g24400, Bradi3g33390, Bradi1g59030, Bradi4g14881, Bradi1g51650, Bradi1g53970, Bradi2g34501, Bradi2g22770, Bradi2g32907, Bradi1g49130, Bradi3g01087, Bradi1g70030, Bradi2g42523, Bradi3g40392, Bradi2g51450, Bradi2g59680, Bradi1g17600, Bradi1g59883, Bradi4g41900, Bradi2g07100,
Bradi1g76510, Bradi1g31987, Bradi4g00510, Bradi4g04691, Bradi1g10300, Bradi2g09810, Bradi1g42550, Bradi3g02487, Bradi1g62900, Bradi1g19320, Bradi3g46470, Bradi4g06960, Bradi2g41495, Bradi1g67670, Bradi2g03090, Bradi1g12550, Bradi3g29070, Bradi1g33210, Bradi2g18650, Bradi1g65725, Bradi2g19997, Bradi2g12100, Bradi1g64940, Bradi2g25940, Bradi3g49480,
Bradi2g15950, Bradi2g53027, Bradi1g47140, Bradi3g47510, Bradi2g36584, Bradi2g06450, Bradi2g17591, Bradi2g34159, Bradi5g17680, Bradi2g16970, Bradi4g25990, Bradi1g15370, Bradi4g42330, Bradi4g01620, Bradi1g21018, Bradi1g27191, Bradi2g61310, Bradi1g56710, Bradi2g56470, Bradi3g22960, Bradi2g60800, Bradi1g08587, Bradi4g41936, Bradi4g00590, Bradi5g16530,
Bradi1g66167, Bradi2g23027, Bradi3g53490, Bradi1g69435, Bradi2g53970, Bradi4g38363, Bradi3g38430, Bradi2g18232, Bradi2g50680, Bradi5g09230, Bradi3g36520, Bradi1g65925, Bradi3g60483, Bradi1g72750, Bradi3g04705, Bradi1g48230, Bradi3g60040, Bradi3g27660, Bradi2g51510, Bradi1g07492, Bradi2g49371, Bradi2g17192, Bradi3g57710, Bradi1g48311, Bradi4g41505,
Bradi3g27370, Bradi3g30740, Bradi2g44942, Bradi1g17755, Bradi2g05420, Bradi5g01450, Bradi4g05995, Bradi1g28273, Bradi3g32220, Bradi2g46250, Bradi2g06540, Bradi1g39938, Bradi5g22780, Bradi2g24670, Bradi1g35350, Bradi2g61273, Bradi1g25175, Bradi1g67467, Bradi5g10404, Bradi3g28520, Bradi2g59990, Bradi2g40670, Bradi3g35130, Bradi2g60110, Bradi2g40170,
Bradi1g20715, Bradi2g10458, Bradi2g13180, Bradi2g03140, Bradi3g49500, Bradi1g46640, Bradi3g00387, Bradi2g31576, Bradi3g02555, Bradi2g21133, Bradi1g36052, Bradi3g08715, Bradi5g21850, Bradi4g35110, Bradi4g00230, Bradi2g52130, Bradi2g06250, Bradi5g26070, Bradi3g08370, Bradi1g71850, Bradi3g38200, Bradi1g63147, Bradi2g58710, Bradi2g00270, Bradi5g19840,
Bradi2g11520, Bradi3g26160, Bradi4g32315, Bradi2g48650, Bradi2g47177, Bradi2g09707, Bradi3g15627, Bradi3g08380, Bradi2g55807, Bradi3g31865, Bradi1g75200, Bradi2g14780, Bradi3g32931, Bradi1g14690, Bradi2g17240, Bradi3g41010, Bradi4g42040, Bradi1g29672, Bradi5g26987, Bradi5g17540, Bradi3g57657, Bradi4g35590, Bradi5g08320, Bradi1g74070, Bradi4g07197,
Bradi3g41530, Bradi1g39110, Bradi2g42680, Bradi3g01980, Bradi1g63805, Bradi4g00780, Bradi3g00420, Bradi3g43475, Bradi2g61712, Bradi3g32441, Bradi1g33600, Bradi1g54817, Bradi2g12280, Bradi2g42490, Bradi2g53870, Bradi1g34507, Bradi4g33495, Bradi2g00245, Bradi4g42210, Bradi2g35110, Bradi3g26741, Bradi1g69780, Bradi3g17170, Bradi3g05020, Bradi2g43155,
Bradi2g61387, Bradi4g33500, Bradi2g23540, Bradi4g40790, Bradi1g44700, Bradi4g04120, Bradi5g16625, Bradi2g18290, Bradi2g00824, Bradi4g03820, Bradi1g49765, Bradi1g23960, Bradi5g25070, Bradi2g14840, Bradi5g24420, Bradi2g22070, Bradi4g43920, Bradi5g17600, Bradi3g02900, Bradi4g32720

Regulon: Bradi5g08471 targets
